Nucleotide Salvage Pathway in Methylomonas methanica MC09
Subsystem of EMBL GEMs Methylomonas methanica MC09, a genome-scale metabolic model of Methylomonas methanica MC09. It holds 91 reactions and 64 genes.
The model file names no subsystems; reactions are grouped by the subsystem or pathway that their identifiers have in BiGG, VMH, KEGG or MetaCyc, so a group may be only a fragment of its pathway.

- AMP + ATP <-> 2 ADP in the cytosol. Adenylate kinase (EC 2.7.4.3), encoded by WP_013820588.1.
- ATP -> CAMP + Diphosphate in the cytosol. Adenylate cyclase (EC 4.6.1.1), encoded by WP_013818037.1 or WP_013818673.1 or WP_013819048.1 or WP_013820703.1 or WP_013820958.1.
- CAMP + H2O -> AMP + H+ in the cytosol. 3',5'-cyclic-nucleotide phosphodiesterase (EC 3.1.4.53), encoded by WP_013817261.1 or WP_013817844.1 or WP_013820987.1.
- Adenine + 5-Phospho-alpha-D-ribose 1-diphosphate -> AMP + Diphosphate in the cytosol. Adenine phosphoribosyltransferase (EC 2.4.2.8), encoded by WP_013820061.1.
- 2 ATP + H+ -> P1,P4-Bis(5'-adenosyl) tetraphosphate + Diphosphate in the cytosol. Ap4A synthetase (EC 2.7.7), encoded by WP_013819879.1.
- P1,P4-Bis(5'-adenosyl) tetraphosphate + H2O -> 2 ADP + 2 H+ in the cytosol. Ap4A hydrolase (EC 3.6.1.41), encoded by WP_013816822.1.
- ATP + H+ + H2O -> ITP + Ammonium in the cytosol. ATP amine hydrolysis (spontaneous) (EC 3.5.4.18), spontaneous (no gene).
- H2O + ITP -> H+ + IDP + Phosphate in the cytosol. Nucleoside-triphosphatase (ITP) (EC 3.6.1.5), encoded by WP_013817354.1.
- H2O + ITP -> H+ + IMP + Diphosphate in the cytosol. Nucleoside triphosphate pyrophosphorylase (itp) (EC 3.6.1.8), encoded by WP_013820933.1.
- H2O + IMP -> Inosine + Phosphate in the cytosol. 5'-nucleotidase (IMP) (EC 3.1.3.5), encoded by WP_013820597.1.
- Inosine + Phosphate <-> Hypoxanthine + Alpha-D-Ribose 1-phosphate in the cytosol. Purine-nucleoside phosphorylase (Inosine) (EC 2.4.2.15), no gene assigned.
- H2O + Hypoxanthine + NAD+ -> H+ + NADH + Xanthine in the cytosol. Hypoxanthine dehydrogenase (EC 1.17.1.4), encoded by WP_013818834.1 or WP_013818835.1.
- H2O + NAD+ + Xanthine -> H+ + NADH + Urate in the cytosol. Xanthine dehydrogenase (EC 1.17.1.4), encoded by WP_013818834.1 or WP_013818835.1 or WP_013820140.1.
- 5-Phospho-alpha-D-ribose 1-diphosphate + Xanthine -> Diphosphate + Xanthosine 5'-phosphate in the cytosol. Xanthine phosphoribosyltransferase (EC 2.4.2.8), no gene assigned.
- H2O + Xanthosine 5'-phosphate -> Phosphate + Xanthosine in the cytosol. 5'-nucleotidase (XMP) (EC 3.1.3.5), encoded by WP_013820597.1.
- Hypoxanthine + 5-Phospho-alpha-D-ribose 1-diphosphate -> IMP + Diphosphate in the cytosol. Hypoxanthine phosphoribosyltransferase (Hypoxanthine) (EC 2.4.2.8), encoded by WP_013818939.1.
- Deoxyinosine + Phosphate <-> 2-Deoxy-D-ribose 1-phosphate + Hypoxanthine in the cytosol. Purine-nucleoside phosphorylase (Deoxyinosine) (EC 2.4.2.4), no gene assigned.
- Deoxyguanosine + Phosphate <-> 2-Deoxy-D-ribose 1-phosphate + Guanine in the cytosol. Purine-nucleoside phosphorylase (Deoxyguanosine) (EC 2.4.2.4), no gene assigned.
- Guanine + H+ + H2O -> Ammonium + Xanthine in the cytosol. Guanine deaminase (EC 3.5.4.3), encoded by WP_013817592.1.
- Guanine + 5-Phospho-alpha-D-ribose 1-diphosphate -> GMP + Diphosphate in the cytosol. Guanine phosphoribosyltransferase (EC 2.4.2.8), encoded by WP_013818939.1 or WP_013820061.1.
- ATP + GMP <-> ADP + GDP in the cytosol. Guanylate kinase (GMP:ATP) (EC 2.7.4.8), encoded by WP_013817107.1 or WP_013821165.1.
- GMP + H2O -> Guanosine + Phosphate in the cytosol. 5'-nucleotidase (GMP) (EC 3.1.3.5), encoded by WP_013820597.1.
- Guanosine + Phosphate <-> Guanine + Alpha-D-Ribose 1-phosphate in the cytosol. Purine-nucleoside phosphorylase (Guanosine) (EC 2.4.2.15), no gene assigned.
- Phosphate + Uridine <-> Alpha-D-Ribose 1-phosphate + Uracil in the cytosol. Pyrimidine-nucleoside phosphorylase (uracil) (EC 2.4.2.3), no gene assigned.
- 5-Phospho-alpha-D-ribose 1-diphosphate + Uracil -> Diphosphate + UMP in the cytosol. Uracil phosphoribosyltransferase (EC 2.4.2.9), encoded by WP_013816841.1.
- H2O + UMP -> Phosphate + Uridine in the cytosol. 5'-nucleotidase (UMP) (EC 3.1.3.5), encoded by WP_013820597.1.
- ATP + UMP <-> ADP + UDP in the cytosol. UMP kinase (EC 2.7.4.4), encoded by WP_013818308.1 or WP_013818549.1.
- Cytosine + H+ + H2O -> Ammonium + Uracil in the cytosol. Cytosine deaminase (EC 3.5.4.1), encoded by WP_013820860.1 or WP_013821145.1.
- ATP + CMP <-> ADP + CDP in the cytosol. Cytidylate kinase (CMP) (EC 2.7.4.25), encoded by WP_013818549.1.
- ATP + CDP <-> ADP + CTP in the cytosol. Nucleoside-diphosphate kinase (ATP:CDP) (EC 2.7.4.6), encoded by WP_013820510.1.
- CTP + H2O -> CDP + H+ + Phosphate in the cytosol. Nucleoside-triphosphatase (CTP) (EC 3.6.1.5), encoded by WP_013817354.1.
- CDP + Reduced thioredoxin -> DCDP + H2O + Oxidized thioredoxin in the cytosol. Ribonucleoside-diphosphate reductase (CDP) (EC 1.17.4.1), encoded by WP_013819311.1 or WP_013820898.1 or (WP_013819722.1 and WP_013819723.1).
- ATP + DCMP <-> ADP + DCDP in the cytosol. Cytidylate kinase (dCMP) (EC 2.7.4.25), encoded by WP_013818549.1.
- ATP + DCDP <-> ADP + DCTP in the cytosol. Nucleoside-diphosphate kinase (ATP:dCDP) (EC 2.7.4.6), encoded by WP_013820510.1.
- DCTP + H+ + H2O -> DUTP + Ammonium in the cytosol. DCTP deaminase (EC 3.5.4.13), encoded by WP_013820937.1.
- DUTP + H2O -> DUMP + H+ + Diphosphate in the cytosol. DUTP diphosphatase (EC 3.6.1.23), encoded by WP_013819922.1.
- DUMP + H2O -> Deoxyuridine + Phosphate in the cytosol. 5'-nucleotidase (dUMP) (EC 3.1.3.89), encoded by WP_013818473.1 or WP_013820597.1.
- ATP + Deoxyuridine -> ADP + DUMP + H+ in the cytosol. Deoxyuridine kinase (ATP:Deoxyuridine) (EC 2.7.1.21), no gene assigned.
- DUMP + 5,10-Methylenetetrahydrofolate -> 7,8-Dihydrofolate + DTMP in the cytosol. Thymidylate synthase (EC 2.1.1.45), encoded by WP_013816775.1 or WP_013816803.1 or WP_013820986.1.
- ATP + DTMP <-> ADP + DTDP in the cytosol. DTMP kinase (EC 2.7.4.9), encoded by WP_013820079.1.
- ATP + DTDP <-> ADP + DTTP in the cytosol. Nucleoside-diphosphate kinase (ATP:dTDP) (EC 2.7.4.6), encoded by WP_013820510.1.
- DTTP + H2O -> DTMP + H+ + Diphosphate in the cytosol. Nucleoside triphosphate pyrophosphorylase (dttp) (EC 3.6.1.19), encoded by WP_013818507.1.
- DTMP + H2O -> Phosphate + Thymidine in the cytosol. 5'-nucleotidase (dTMP) (EC 3.1.3.89), encoded by WP_013818473.1 or WP_013820597.1.
- ATP + Thymidine -> ADP + DTMP + H+ in the cytosol. Thymidine kinase (ATP:thymidine) (EC 2.7.1.21), no gene assigned.
- ATP + DUMP <-> ADP + DUDP in the cytosol. Uridylate kinase (dUMP) (EC 2.7.4.9), encoded by WP_013818308.1.
- ATP + DUDP <-> ADP + DUTP in the cytosol. Nucleoside-diphosphate kinase (ATP:dUDP) (EC 2.7.4.6), encoded by WP_013820510.1.
- DCTP + H2O -> DCMP + H+ + Diphosphate in the cytosol. Nucleoside triphosphate pyrophosphorylase (dctp) (EC 3.6.1.65), encoded by WP_013818507.1.
- DCMP + H2O -> Deoxycytidine + Phosphate in the cytosol. 5'-nucleotidase (dCMP) (EC 3.1.3.89), encoded by WP_013818473.1 or WP_013820597.1.
- Deoxycytidine + H+ + H2O -> Deoxyuridine + Ammonium in the cytosol. Deoxycytidine deaminase (EC 3.5.4.5), encoded by WP_013816797.1.
- CTP + H2O -> CMP + H+ + Diphosphate in the cytosol. Nucleoside triphosphate pyrophosphorylase (ctp) (EC 3.6.1.8), encoded by WP_013818507.1.
- 2 GTP -> 2 Diphosphate + Cyclic diguanosine monophosphate in the cytosol. Diguanylate cyclase, encoded by WP_013816964.1 or WP_013816977.1 or WP_013816978.1 or WP_013817259.1 or WP_013817839.1 or WP_013817844.1 or WP_013818243.1 or WP_013818579.1 or WP_013818589.1 or WP_013818931.1 or WP_013819015.1 or WP_013819016.1 or WP_013819018.1 or WP_013819046.1 or WP_013819543.1 or WP_013819862.1 or WP_013820004.1 or WP_013820316.1 or WP_041363767.1.
- GTP + H+ + H2O -> Ammonium + XTP in the cytosol. GTP amine hydrolysis (spontaneous), spontaneous (no gene).
- H2O + XTP -> H+ + Diphosphate + Xanthosine 5'-phosphate in the cytosol. Nucleoside triphosphate pyrophosphorylase (xtp) (EC 3.6.1.66), encoded by WP_013820933.1.
- GTP -> 3',5'-Cyclic GMP + Diphosphate in the cytosol. Guanylate cyclase (EC 4.6.1.2), encoded by WP_013819048.1 or WP_013820958.1.
- 3',5'-Cyclic GMP + H2O -> GMP + H+ in the cytosol. 3',5'-cyclic-nucleotide phosphodiesterase (EC 3.1.4.35), encoded by WP_013817844.1 or WP_013820987.1.
- H2O + 5-Phosphoguanylyl(3->5)guanosine -> 2 GMP + H+ in the cytosol. Linear diguanylate phosphodiesterase, no gene assigned.
- ATP + GDP <-> ADP + GTP in the cytosol. Nucleoside-diphosphate kinase (ATP:GDP) (EC 2.7.4.6), encoded by WP_013820510.1.
- ATP + UDP <-> ADP + UTP in the cytosol. Nucleoside-diphosphate kinase (ATP:UDP) (EC 2.7.4.6), encoded by WP_013820510.1.
- H2O + UTP -> H+ + Diphosphate + UMP in the cytosol. Nucleoside triphosphate pyrophosphorylase (utp) (EC 3.6.1.8), encoded by WP_013818507.1.
- ATP + H+ + Nicotinate D-ribonucleotide <-> Deamino-NAD+ + Diphosphate in the cytosol. Nicotinate-nucleotide adenylyltransferase (EC 2.7.7.18), encoded by WP_013818285.1.
- H2O + Xanthosine 5'-phosphate -> Phosphate + Xanthosine in the periplasm. 5'-nucleotidase (XMP) (EC 3.1.3.5), encoded by WP_013818319.1.
- H2O + IMP -> Inosine + Phosphate in the periplasm. 5'-nucleotidase (IMP) (EC 3.1.3.5), encoded by WP_013818319.1.
- H2O + UMP -> Phosphate + Uridine in the periplasm. 5'-nucleotidase (UMP) (EC 3.1.3.5), encoded by WP_013818319.1.
- DCMP + H2O -> Deoxycytidine + Phosphate in the periplasm. 5'-nucleotidase (dCMP) (EC 3.1.3.89), encoded by WP_013818319.1.
- CMP + H2O -> Cytidine + Phosphate in the cytosol. 5'-nucleotidase (CMP) (EC 3.1.3.91), encoded by WP_013820597.1.
- Cytidine + H+ + H2O -> Ammonium + Uridine in the cytosol. Cytidine deaminase (EC 3.5.4.5), encoded by WP_013816797.1.
- CMP + H2O -> Cytidine + Phosphate in the periplasm. 5'-nucleotidase (CMP) (EC 3.1.3.91), encoded by WP_013818319.1.
- DTMP + H2O -> Phosphate + Thymidine in the periplasm. 5'-nucleotidase (dTMP) (EC 3.1.3.89), encoded by WP_013818319.1.
- DAMP + H2O -> Deoxyadenosine + Phosphate in the periplasm. 5'-nucleotidase (dAMP) (EC 3.1.3.89), encoded by WP_013818319.1.
- AMP + H2O -> Adenosine + Phosphate in the cytosol. 5'-nucleotidase (AMP) (EC 3.1.3.5), encoded by WP_013820597.1.
- Adenosine + ATP -> ADP + AMP + H+ in the cytosol. Adenosine kinase (EC 2.7.1.74), encoded by WP_013818506.1.
- AMP + H2O -> Adenosine + Phosphate in the periplasm. 5'-nucleotidase (AMP) (EC 3.1.3.5), encoded by WP_013818319.1.
- DGMP + H2O -> Deoxyguanosine + Phosphate in the periplasm. 5'-nucleotidase (dGMP) (EC 3.1.3.89), encoded by WP_013818319.1.
- GMP + H2O -> Guanosine + Phosphate in the periplasm. 5'-nucleotidase (GMP) (EC 3.1.3.5), encoded by WP_013818319.1.
- GTP + H2O -> GDP + H+ + Phosphate in the cytosol. Nucleoside-triphosphatase (GTP) (EC 3.6.5.6), encoded by WP_013817354.1.
- GTP + H2O -> GMP + H+ + Diphosphate in the cytosol. Nucleoside triphosphate pyrophosphorylase (gtp) (EC 3.6.1.8), encoded by WP_013817181.1 or WP_013818507.1.
- ATP + H2O -> AMP + H+ + Diphosphate in the cytosol. Nucleoside triphosphate pyrophosphorylase (atp) (EC 3.6.1.8), encoded by WP_013818507.1.
- ADP + Reduced thioredoxin -> DADP + H2O + Oxidized thioredoxin in the cytosol. Ribonucleoside-diphosphate reductase (ADP) (EC 1.17.4.1), encoded by WP_013819311.1 or WP_013820898.1 or (WP_013819722.1 and WP_013819723.1).
- ATP + DAMP <-> ADP + DADP in the cytosol. Deoxyadenylate kinase (EC 2.7.4.3), encoded by WP_013817438.1 or WP_013820588.1.
- ATP + DADP <-> ADP + DATP in the cytosol. Nucleoside-diphosphate kinase (ATP:dADP) (EC 2.7.4.6), encoded by WP_013820510.1.
- DATP + H+ + H2O -> DITP + Ammonium in the cytosol. DATP amine hydrolysis (spontaneous), spontaneous (no gene).
- DITP + H2O -> DIMP + H+ + Diphosphate in the cytosol. Nucleoside triphosphate pyrophosphorylase (ditp) (EC 3.6.1.66), encoded by WP_013820933.1.
- DIMP + H2O -> Deoxyinosine + Phosphate in the cytosol. 5'-nucleotidase (dIMP), encoded by WP_013818473.1 or WP_013820597.1.
- DATP + H2O -> DAMP + H+ + Diphosphate in the cytosol. Nucleoside triphosphate pyrophosphorylase (datp) (EC 3.6.1.19), encoded by WP_013818507.1.
- DAMP + H2O -> Deoxyadenosine + Phosphate in the cytosol. 5'-nucleotidase (dAMP) (EC 3.1.3.89), encoded by WP_013818473.1 or WP_013820597.1.
- GDP + Reduced thioredoxin -> DGDP + H2O + Oxidized thioredoxin in the cytosol. Ribonucleoside-diphosphate reductase (GDP) (EC 1.17.4.1), encoded by WP_013819311.1 or WP_013820898.1 or (WP_013819722.1 and WP_013819723.1).
- ATP + DGMP <-> ADP + DGDP in the cytosol. Deoxyguanylate kinase (dGMP:ATP) (EC 2.7.4.8), encoded by WP_013817107.1 or WP_013821165.1.
- ATP + DGDP <-> ADP + DGTP in the cytosol. Nucleoside-diphosphate kinase (ATP:dGDP) (EC 2.7.4.6), encoded by WP_013820510.1.
- DGTP + H2O -> DGMP + H+ + Diphosphate in the cytosol. Nucleoside triphosphate pyrophosphorylase (dgtp) (EC 3.6.1.19), encoded by WP_013817181.1 or WP_013818507.1.
- DGMP + H2O -> Deoxyguanosine + Phosphate in the cytosol. 5'-nucleotidase (dGMP) (EC 3.1.3.89), encoded by WP_013818473.1 or WP_013820597.1.
- Reduced thioredoxin + UDP -> DUDP + H2O + Oxidized thioredoxin in the cytosol. Ribonucleoside-diphosphate reductase (UDP) (EC 1.17.4.1), encoded by WP_013819311.1 or WP_013820898.1 or (WP_013819722.1 and WP_013819723.1).

Genes: WP_013820588.1, WP_013818037.1, WP_013818673.1, WP_013819048.1, WP_013820703.1, WP_013820958.1, WP_013818506.1, WP_013820061.1, WP_013816822.1, WP_013819879.1, WP_013820860.1, WP_013821145.1, WP_013816797.1, WP_013818549.1, WP_013817438.1, WP_013820937.1, WP_013817107.1, WP_013821165.1, WP_013816964.1, WP_013816977.1, WP_013816978.1, WP_013817259.1, WP_013817839.1, WP_013817844.1, WP_013818243.1, WP_013818579.1, WP_013818589.1, WP_013818931.1, WP_013819015.1, WP_013819016.1, WP_013819018.1, WP_013819046.1, WP_013819543.1, WP_013819862.1, WP_013820004.1, WP_013820316.1, WP_041363767.1, WP_013820079.1, WP_013819922.1, WP_013817592.1, WP_013818939.1, WP_013818834.1, WP_013818835.1, WP_013820510.1, WP_013818285.1, WP_013818473.1, WP_013820597.1, WP_013818319.1, WP_013817354.1, WP_013817181.1, WP_013818507.1, WP_013820933.1, WP_013817261.1, WP_013820987.1, WP_013819311.1, WP_013820898.1, WP_013819722.1, WP_013819723.1, WP_013816775.1, WP_013816803.1, WP_013820986.1, WP_013818308.1, WP_013816841.1, WP_013820140.1